Organism: Schrenkiella parvula
Source: MapMan bin assignment (PLAZA 5.0)

Genes assigned to this bin (2):
- Sp3g22700
- Sp7g10310

MapMan bin: Lipid metabolism > fatty acid biosynthesis > plastidial fatty acid synthase (ptFAS) system > termination of fatty acid chains > oleoyl-ACP thioesterase (FATA)
Identifier: 5.1.4.7.1
Parent bin: Lipid metabolism > fatty acid biosynthesis > plastidial fatty acid synthase (ptFAS) system > termination of fatty acid chains
